Isopentenyl diphosphate biosynthesis via DXP pathway in Paenibacillus lutimineralis

Class: Isoprenoid biosynthesis. Proteins placed by automatic annotation (unreviewed entries).

Sub-pathway: isopentenyl diphosphate from 1-deoxy-D-xylulose 5-phosphate
Step 1 of 6: 1-deoxy-D-xylulose-5-phosphate reductoisomerase (EC 1.1.1.267). Genes: dxr (EI981_17640, A0A3S9V0J8)
  2-C-methyl-D-erythritol 4-phosphate + NADP(+) = 1-deoxy-D-xylulose 5-phosphate + NADPH + H(+) [RHEA:13717]
Step 2 of 6: 2-C-methyl-D-erythritol 4-phosphate cytidylyltransferase (EC 2.7.7.60). Genes: ispD (EI981_25630, A0A3Q9IC05)
  2-C-methyl-D-erythritol 4-phosphate + CTP + H(+) = 4-CDP-2-C-methyl-D-erythritol + diphosphate [RHEA:13429]
Step 3 of 6: 4-(cytidine 5'-diphospho)-2-C-methyl-D-erythritol kinase (EC 2.7.1.148). Genes: ispE (EI981_00175, A0A3Q9I5E2)
  4-CDP-2-C-methyl-D-erythritol + ATP = 4-CDP-2-C-methyl-D-erythritol 2-phosphate + ADP + H(+) [RHEA:18437]
Step 4 of 6: 2-C-methyl-D-erythritol 2,4-cyclodiphosphate synthase (EC 4.6.1.12). Genes: ispF (EI981_25625, A0A3Q9IEV6)
  4-CDP-2-C-methyl-D-erythritol 2-phosphate = 2-C-methyl-D-erythritol 2,4-cyclic diphosphate + CMP [RHEA:23864]
Step 5 of 6: (E)-4-hydroxy-3-methylbut-2-enyl-diphosphate synthase (flavodoxin) (EC 1.17.7.3). Genes: ispG (EI981_23205, A0A3S9V3G9)
  (2E)-4-hydroxy-3-methylbut-2-enyl diphosphate + oxidized [flavodoxin] + H2O + 2 H(+) = 2-C-methyl-D-erythritol 2,4-cyclic diphosphate + reduced [flavodoxin] [RHEA:43604]
Step 6 of 6: 4-hydroxy-3-methylbut-2-enyl diphosphate reductase (EC 1.17.7.4). Genes: ispH (EI981_20885, A0A3S9V270)
  dimethylallyl diphosphate + 2 oxidized [2Fe-2S]-[ferredoxin] + H2O = (2E)-4-hydroxy-3-methylbut-2-enyl diphosphate + 2 reduced [2Fe-2S]-[ferredoxin] + 2 H(+) [RHEA:24825]
  isopentenyl diphosphate + 2 oxidized [2Fe-2S]-[ferredoxin] + H2O = (2E)-4-hydroxy-3-methylbut-2-enyl diphosphate + 2 reduced [2Fe-2S]-[ferredoxin] + 2 H(+) [RHEA:24488]
